Sgsh
Organism: Rattus norvegicus (translated from human by orthology)
Identifier: A0A8I5ZZ84

Regulation collected from pathway and interaction resources:
1. A6IBK9 activates Sgsh [HINT, IntAct, Wang; PMID 15962010, 33961781]
2. Signalling regulators without a cited paper, each inhibits Sgsh: A6KRD4, Cdk1, Ephb2, Mapk1, Mapk7 [KEGG]
3. Signalling regulators without a cited paper, each activates Sgsh: Csnk1d [KEGG]